Organism: Erigeron canadensis
Source: MapMan bin assignment (PLAZA 5.0)

Scaffold component (3):
ECA246G2082, ECA236G4598, ECA240G4145

Target binding component (37):
ECA234G3874, ECA234G4570, ECA234G2243, ECA247G2602, ECA246G2895, ECA236G0440, ECA232G0059, ECA234G0898, ECA234G3632, ECA234G2295, ECA233G5921, ECA238G0128, ECA234G0495, ECA234G1593, ECA233G1015, ECA246G0344, ECA236G1198, ECA247G2431, ECA234G0707, ECA234G0993, ECA234G0063, ECA234G0942, ECA234G2538, ECA247G0686, ECA232G4708,
ECA234G0283, ECA240G0286, ECA238G2354, ECA234G3225, ECA234G3099, ECA238G0889, ECA234G2650, ECA233G0766, ECA247G1311, ECA233G1489, ECA238G3430, ECA234G0237

UBQ-E2-recruiting component RBX1 (2):
ECA232G3954, ECA247G3585

F-BOX substrate adaptor activities (85):
ECA236G1843, ECA247G0468, ECA248G0456, ECA233G1576, ECA238G2964, ECA234G3416, ECA234G0007, ECA238G0292, ECA240G3866, ECA246G2185, ECA240G0379, ECA238G3415, ECA240G0541, ECA234G2368, ECA247G1358, ECA234G4374, ECA232G2215, ECA246G0520, ECA238G3639, ECA236G2003, ECA236G4790, ECA238G3553, ECA234G4497, ECA233G3199, ECA233G3236,
ECA232G3205, ECA233G3708, ECA232G1145, ECA234G2063, ECA236G4850, ECA246G4363, ECA246G5064, ECA246G1070, ECA240G4380, ECA236G1522, ECA232G1511, ECA236G1408, ECA233G3336, ECA248G2216, ECA233G2074, ECA232G2507, ECA238G1204, ECA234G1213, ECA247G4082, ECA247G2495, ECA246G1652, ECA233G3632, ECA247G3296, ECA246G2645, ECA236G3892,
ECA238G4691, ECA238G1916, ECA233G4713, ECA246G2827, ECA247G1977, ECA234G4600, ECA248G0357, ECA247G3492, ECA247G1008, ECA232G1645, ECA246G1512, ECA234G1053, ECA233G5135, ECA236G1444, ECA248G0397, ECA232G4489, ECA232G4918, ECA234G2035, ECA236G4568, ECA240G3278, ECA248G0742, ECA247G2388, ECA247G3046, ECA236G4173, ECA232G1469,
ECA238G4353, ECA232G4348, ECA233G5340, ECA233G5519, ECA247G3259, ECA238G1727, ECA233G4681, ECA233G2013, ECA234G2880, ECA234G0956

Adaptor exchange factor (1):
ECA236G3319

MapMan bin: Protein homeostasis > ubiquitin-proteasome system > ubiquitin-fold protein conjugation > Cullin-based ubiquitylation complexes > SKP1-CUL1-FBX (SCF) E3 ubiquitin ligase complexes
Identifier: 19.2.2.8.1
Parent bin: Protein homeostasis > ubiquitin-proteasome system > ubiquitin-fold protein conjugation > Cullin-based ubiquitylation complexes
Child terms with annotated genes: Protein homeostasis > ubiquitin-proteasome system > ubiquitin-fold protein conjugation > Cullin-based ubiquitylation complexes > SKP1-CUL1-FBX (SCF) E3 ubiquitin ligase complexes > scaffold component CUL1/CUL2 (3); Protein homeostasis > ubiquitin-proteasome system > ubiquitin-fold protein conjugation > Cullin-based ubiquitylation complexes > SKP1-CUL1-FBX (SCF) E3 ubiquitin ligase complexes > target protein binding component SKP1/ASK1 (37); Protein homeostasis > ubiquitin-proteasome system > ubiquitin-fold protein conjugation > Cullin-based ubiquitylation complexes > SKP1-CUL1-FBX (SCF) E3 ubiquitin ligase complexes > UBQ-E2-recruiting component RBX1 (2); Protein homeostasis > ubiquitin-proteasome system > ubiquitin-fold protein conjugation > Cullin-based ubiquitylation complexes > SKP1-CUL1-FBX (SCF) E3 ubiquitin ligase complexes > F-BOX substrate adaptor activities (85); Protein homeostasis > ubiquitin-proteasome system > ubiquitin-fold protein conjugation > Cullin-based ubiquitylation complexes > SKP1-CUL1-FBX (SCF) E3 ubiquitin ligase complexes > adaptor protein exchange factor (CAND1) (1)
